# RNA processing > RNA modification > thiolation > CTU1-URM1 pathway > CTU1-CTU2 tRNA thiouridylase complex

Organism: Solanum lycopersicum
Source: MapMan bin assignment (PLAZA 5.0)

RNA processing > RNA modification > thiolation > CTU1-URM1 pathway > CTU1-CTU2 tRNA thiouridylase complex > component CTU1 (1):
Solyc08g074590.2

RNA processing > RNA modification > thiolation > CTU1-URM1 pathway > CTU1-CTU2 tRNA thiouridylase complex > component CTU2 (1):
- LOC101255447 (cytoplasmic tRNA 2-thiolation protein 2)

Identifier: 16.5.5.1.4
Parent bin: RNA processing > RNA modification > thiolation > CTU1-URM1 pathway
Child terms with annotated genes: RNA processing > RNA modification > thiolation > CTU1-URM1 pathway > CTU1-CTU2 tRNA thiouridylase complex > component CTU1 (1); RNA processing > RNA modification > thiolation > CTU1-URM1 pathway > CTU1-CTU2 tRNA thiouridylase complex > component CTU2 (1)
